N(7)-methylguanine-tRNA biosynthesis in Sulfurimonas autotrophica DSM 16294

Class: tRNA modification. Proteins placed by automatic annotation (unreviewed entries).

Member: tRNA (guanine(46)-N(7))-methyltransferase (EC 2.1.1.33). Genes: trmB (Saut_0810, E0UQX8)
  guanosine(46) in tRNA + S-adenosyl-L-methionine = N(7)-methylguanosine(46) in tRNA + S-adenosyl-L-homocysteine [RHEA:42708]
